A KEGG organism pathway
Organism: Polynucleobacter ibericus (Prokaryotes > Bacteria > Betaproteobacteria > Polynucleobacter)
Derived from the reference map by orthology, which does not show that the pathway is active here.

[Reaction sequence 1]
1. Pyruvate + Thiamin diphosphate => 2-(alpha-Hydroxyethyl)thiamine diphosphate. Pyruvate + Thiamin diphosphate <=> 2-(alpha-Hydroxyethyl)thiamine diphosphate + CO2 (R00014, EC 1.2.4.1). Catalysed by pyruvate dehydrogenase E1 component: aceE (AOC20_03580).
2. 2-(alpha-Hydroxyethyl)thiamine diphosphate + Enzyme N6-(lipoyl)lysine <=> [Dihydrolipoyllysine-residue acetyltransferase] S-acetyldihydrolipoyllysine + Thiamin diphosphate (R03270, EC 1.2.4.1). Catalysed by pyruvate dehydrogenase E1 component: aceE.
3. [Dihydrolipoyllysine-residue acetyltransferase] S-acetyldihydrolipoyllysine <=> Acetyl-CoA + Enzyme N6-(dihydrolipoyl)lysine. Acetyl-CoA + Enzyme N6-(dihydrolipoyl)lysine <=> CoA + [Dihydrolipoyllysine-residue acetyltransferase] S-acetyldihydrolipoyllysine (R02569, EC 2.3.1.12). Catalysed by pyruvate dehydrogenase E2 component (dihydrolipoyllysine-residue acetyltransferase): aceF (AOC20_03585).
  Alternative to steps 1-3: Pyruvate => Acetyl-CoA. Pyruvate + CoA + NAD+ <=> Acetyl-CoA + CO2 + NADH + H+ (R00209, EC 1.2.1.104). Catalysed by pyruvate dehydrogenase E1 component: aceE; dihydrolipoyl dehydrogenase: lpdA (AOC20_03590), lpdA (AOC20_04105); pyruvate dehydrogenase E2 component (dihydrolipoyllysine-residue acetyltransferase): aceF.
4. Enzyme N6-(dihydrolipoyl)lysine <=> Enzyme N6-(lipoyl)lysine. Enzyme N6-(dihydrolipoyl)lysine + NAD+ <=> Enzyme N6-(lipoyl)lysine + NADH + H+ (R07618, EC 1.8.1.4). Catalysed by dihydrolipoyl dehydrogenase: lpdA.

[Further reactions]
  (S)-Malate <=> Pyruvate + CO2. (S)-Malate + NADP+ <=> Pyruvate + CO2 + NADPH + H+ (R00216, EC 1.1.1.40). Catalysed by malate dehydrogenase (oxaloacetate-decarboxylating)(NADP+): AOC20_01195.
  Acetyl phosphate <=> Acetate. ATP + Acetate <=> ADP + Acetyl phosphate (R00315, EC 2.7.2.1). Catalysed by acetate kinase: AOC20_04305.
  Oxaloacetate <=> (S)-Malate. (S)-Malate + NAD+ <=> Oxaloacetate + NADH + H+ (R00342, EC 1.1.1.37). Catalysed by malate dehydrogenase: AOC20_03690.
  Pyruvate <=> Phosphoenolpyruvate. ATP + Pyruvate + H2O <=> AMP + Phosphoenolpyruvate + Orthophosphate (R00199, EC 2.7.9.2). Catalysed by pyruvate, water dikinase: ppsA (AOC20_02705).
  Phosphoenolpyruvate => Pyruvate. ATP + Pyruvate <=> ADP + Phosphoenolpyruvate (R00200, EC 2.7.1.40). Catalysed by pyruvate kinase: pyk (AOC20_08410).
  Acetate <=> Acetyl adenylate. ATP + Acetate <=> Diphosphate + Acetyl adenylate (R00316, EC 6.2.1.1). Catalysed by acetyl-CoA synthetase: acs (AOC20_05630).
  Acetyl adenylate <=> Acetyl-CoA. Acetyl adenylate + CoA <=> AMP + Acetyl-CoA (R00236, EC 6.2.1.1). Catalysed by acetyl-CoA synthetase: acs.
  Acetyl-CoA => Acetoacetyl-CoA. 2 Acetyl-CoA <=> CoA + Acetoacetyl-CoA (R00238, EC 2.3.1.9). Catalysed by acetyl-CoA C-acetyltransferase: AOC20_04595.
  Acetyl-CoA => (S)-Malate. (S)-Malate + CoA <=> Acetyl-CoA + H2O + Glyoxylate (R00472, EC 2.3.3.9). Catalysed by malate synthase: AOC20_03405.
  Acetyl-CoA => Malonyl-CoA. ATP + Acetyl-CoA + HCO3- <=> ADP + Orthophosphate + Malonyl-CoA (R00742, EC 6.4.1.2). Catalysed by acetyl-CoA carboxylase, biotin carboxylase subunit: accC (AOC20_01120); acetyl-CoA carboxylase carboxyl transferase subunit alpha: AOC20_04195; acetyl-CoA carboxylase carboxyl transferase subunit beta: AOC20_03780; acetyl-CoA carboxylase biotin carboxyl carrier protein: AOC20_01125.
  Acetyl-CoA => alpha-Isopropylmalate. alpha-Isopropylmalate + CoA <=> Acetyl-CoA + 3-Methyl-2-oxobutanoic acid + H2O (R01213, EC 2.3.3.13). Catalysed by 2-isopropylmalate synthase: AOC20_05165.
  Phosphoenolpyruvate => Pyruvate. Nucleoside triphosphate + Pyruvate <=> NDP + Phosphoenolpyruvate (R02320, EC 2.7.1.40). Catalysed by pyruvate kinase: pyk.
  Oxaloacetate <=> Phosphoenolpyruvate. GTP + Oxaloacetate <=> GDP + Phosphoenolpyruvate + CO2 (R00431, EC 4.1.1.32). Catalysed by phosphoenolpyruvate carboxykinase (GTP): AOC20_09675.
  Oxaloacetate <=> Phosphoenolpyruvate. ITP + Oxaloacetate <=> IDP + Phosphoenolpyruvate + CO2 (R00726, EC 4.1.1.32). Catalysed by phosphoenolpyruvate carboxykinase (GTP): AOC20_09675.
  (S)-Malate <=> Fumarate. (S)-Malate <=> Fumarate + H2O (R01082, EC 4.2.1.2). Catalysed by fumarate hydratase, class I: AOC20_05635.
  (S)-Lactate => Pyruvate. (S)-Lactate + 2 Ferricytochrome c <=> Pyruvate + 2 Ferrocytochrome c + 2 H+ (R00196, EC 1.1.2.3). Catalysed by L-lactate dehydrogenase (cytochrome): AOC20_02980.
  (R)-S-Lactoylglutathione => (R)-Lactate. (R)-S-Lactoylglutathione + H2O <=> Glutathione + (R)-Lactate (R01736, EC 3.1.2.6). Catalysed by hydroxyacylglutathione hydrolase: AOC20_00140, gloB (AOC20_04990).
  (R)-S-Lactoylglutathione <=> Methylglyoxal. (R)-S-Lactoylglutathione <=> Glutathione + Methylglyoxal (R02530, EC 4.4.1.5). Catalysed by lactoylglutathione lyase: gloA (AOC20_04000), AOC20_04530.

[Other genes on the map]
  AOC20_02070: D-glycerate dehydrogenase [K00090; EC 1.1.1.79, 1.1.1.81, 1.1.1.215]

[Compounds on the reference map, across all species]
Pyruvate; Acetyl-CoA; Acetate; Oxaloacetate; Succinate; Formate; Thiamin diphosphate; Phosphoenolpyruvate; Malonyl-CoA; Acetaldehyde; Fumarate; (S)-Malate; (S)-Lactate; Acetyl phosphate; (R)-Lactate; Acetoacetyl-CoA; (S)-Lactaldehyde; Ethanol; Methylglyoxal; (R)-Lactaldehyde; (R)-2-Hydroxybutane-1,2,4-tricarboxylate; (R)-2-Ethylmalate; alpha-Isopropylmalate; Acetylenedicarboxylate; (R)-S-Lactoylglutathione; 2-Hydroxyethylenedicarboxylate; 2-(alpha-Hydroxyethyl)thiamine diphosphate; Acetyl adenylate; 2-Propylmalate; Enzyme N6-(lipoyl)lysine; Enzyme N6-(dihydrolipoyl)lysine; [Dihydrolipoyllysine-residue acetyltransferase] S-acetyldihydrolipoyllysine

This pathway is Pyruvate metabolism - Polynucleobacter ibericus.
KEGG pathway piu00620
Class: Metabolism > Carbohydrate metabolism

[Modules complete in this genome]
  Pyruvate oxidation, pyruvate => acetyl-CoA (M00307)

[Related pathways]
  Glycolysis / Gluconeogenesis; Citrate cycle (TCA cycle); Fatty acid biosynthesis; Alanine, aspartate and glutamate metabolism; Glycine, serine and threonine metabolism; Valine, leucine and isoleucine biosynthesis; Lysine biosynthesis; Glyoxylate and dicarboxylate metabolism; Propanoate metabolism; Butanoate metabolism; Nicotinate and nicotinamide metabolism
